Pathway: Lysine biosynthesis - Taurinivorans muris
KEGG pathway tmur00300
Organism: Taurinivorans muris (Prokaryotes > Bacteria > Thermodesulfobacteriota > Taurinivorans)
Derived from the reference map by orthology, which does not show that the pathway is active here.
Class: Metabolism > Amino acid metabolism

Lysine biosynthesis, DAP aminotransferase pathway, aspartate => lysine (module M00527, complete in this genome)
(1) L-Aspartate => 4-Phospho-L-aspartate. ATP + L-Aspartate <=> ADP + 4-Phospho-L-aspartate (R00480, EC 2.7.2.4). Catalysed by aspartate kinase: JBF11_07860.
(2) 4-Phospho-L-aspartate => L-Aspartate 4-semialdehyde. L-Aspartate 4-semialdehyde + Orthophosphate + NADP+ <=> 4-Phospho-L-aspartate + NADPH + H+ (R02291, EC 1.2.1.11). Catalysed by aspartate-semialdehyde dehydrogenase: JBF11_06340.
(3) L-Aspartate 4-semialdehyde => (2S,4S)-4-Hydroxy-2,3,4,5-tetrahydrodipicolinate. L-Aspartate 4-semialdehyde + Pyruvate <=> (2S,4S)-4-Hydroxy-2,3,4,5-tetrahydrodipicolinate + H2O (R10147, EC 4.3.3.7). Catalysed by 4-hydroxy-tetrahydrodipicolinate synthase: JBF11_08100.
(4) (2S,4S)-4-Hydroxy-2,3,4,5-tetrahydrodipicolinate => 2,3,4,5-Tetrahydrodipicolinate. 2,3,4,5-Tetrahydrodipicolinate + NAD+ + H2O <=> (2S,4S)-4-Hydroxy-2,3,4,5-tetrahydrodipicolinate + NADH + H+ (R04198, EC 1.17.1.8). Catalysed by 4-hydroxy-tetrahydrodipicolinate reductase: JBF11_00025. Alternatively: 2,3,4,5-Tetrahydrodipicolinate + NADP+ + H2O <=> (2S,4S)-4-Hydroxy-2,3,4,5-tetrahydrodipicolinate + NADPH + H+ (R04199, EC 1.17.1.8). Catalysed by 4-hydroxy-tetrahydrodipicolinate reductase: JBF11_00025.
(5) 2,3,4,5-Tetrahydrodipicolinate <=> LL-2,6-Diaminoheptanedioate. LL-2,6-Diaminoheptanedioate + 2-Oxoglutarate <=> 2,3,4,5-Tetrahydrodipicolinate + L-Glutamate + H2O (R07613, EC 2.6.1.83). Catalysed by LL-diaminopimelate aminotransferase: JBF11_06650.
(6) LL-2,6-Diaminoheptanedioate <=> meso-2,6-Diaminoheptanedioate (R02735, EC 5.1.1.7). Catalysed by diaminopimelate epimerase: JBF11_06140.
(7) meso-2,6-Diaminoheptanedioate => L-Lysine. meso-2,6-Diaminoheptanedioate <=> L-Lysine + CO2 (R00451, EC 4.1.1.20). Catalysed by diaminopimelate decarboxylase: lysA (JBF11_01055).

Lysine biosynthesis, succinyl-DAP pathway, aspartate => lysine (module M00016, partly present)
(1) L-Aspartate => 4-Phospho-L-aspartate. Reaction R00480 (JBF11_07860), as in step 1 of module M00527.
(2) 4-Phospho-L-aspartate => L-Aspartate 4-semialdehyde. Reaction R02291 (JBF11_06340), as in step 2 of module M00527.
(3) L-Aspartate 4-semialdehyde => (2S,4S)-4-Hydroxy-2,3,4,5-tetrahydrodipicolinate. Reaction R10147 (JBF11_08100), as in step 3 of module M00527.
(4) (2S,4S)-4-Hydroxy-2,3,4,5-tetrahydrodipicolinate => 2,3,4,5-Tetrahydrodipicolinate. Reaction R04198 (JBF11_00025), as in step 4 of module M00527. Alternatively: Reaction R04199 (JBF11_00025), as in step 4 of module M00527.
(5) 2,3,4,5-Tetrahydrodipicolinate => N-Succinyl-2-L-amino-6-oxoheptanedioate. Reaction R04365. No gene is listed for this step.
(6) N-Succinyl-2-L-amino-6-oxoheptanedioate <=> N-Succinyl-LL-2,6-diaminoheptanedioate. N-Succinyl-LL-2,6-diaminoheptanedioate + 2-Oxoglutarate <=> N-Succinyl-2-L-amino-6-oxoheptanedioate + L-Glutamate (R04475, EC 2.6.1.17). Catalysed by acetylornithine/N-succinyldiaminopimelate aminotransferase: JBF11_07690.
(7) N-Succinyl-LL-2,6-diaminoheptanedioate => LL-2,6-Diaminoheptanedioate. N-Succinyl-LL-2,6-diaminoheptanedioate + H2O <=> Succinate + LL-2,6-Diaminoheptanedioate (R02734, EC 3.5.1.18). Catalysed by succinyl-diaminopimelate desuccinylase: JBF11_02450.
(8) LL-2,6-Diaminoheptanedioate <=> meso-2,6-Diaminoheptanedioate. Reaction R02735 (JBF11_06140), as in step 6 of module M00527.
(9) meso-2,6-Diaminoheptanedioate => L-Lysine. Reaction R00451 (lysA), as in step 7 of module M00527.

Further reactions
- meso-2,6-Diaminoheptanedioate => UDP-N-acetylmuramoyl-L-alanyl-gamma-D-glutamyl-meso-2,6-diaminopimelate. ATP + UDP-N-acetylmuramoyl-L-alanyl-D-glutamate + meso-2,6-Diaminoheptanedioate <=> ADP + Orthophosphate + UDP-N-acetylmuramoyl-L-alanyl-gamma-D-glutamyl-meso-2,6-diaminopimelate (R02788, EC 6.3.2.13). Catalysed by UDP-N-acetylmuramoyl-L-alanyl-D-glutamate--2,6-diaminopimelate ligase: JBF11_00105.
- UDP-N-acetylmuramoyl-L-alanyl-gamma-D-glutamyl-meso-2,6-diaminopimelate => UDP-N-acetylmuramoyl-L-alanyl-D-glutamyl-6-carboxy-L-lysyl-D-alanyl-D-alanine. ATP + UDP-N-acetylmuramoyl-L-alanyl-gamma-D-glutamyl-meso-2,6-diaminopimelate + D-Alanyl-D-alanine <=> ADP + Orthophosphate + UDP-N-acetylmuramoyl-L-alanyl-D-glutamyl-6-carboxy-L-lysyl-D-alanyl-D-alanine (R04617, EC 6.3.2.10). Catalysed by UDP-N-acetylmuramoyl-tripeptide--D-alanyl-D-alanine ligase: murF (JBF11_00100).
- L-Homoserine <=> L-Aspartate 4-semialdehyde. L-Homoserine + NAD+ <=> L-Aspartate 4-semialdehyde + NADH + H+ (R01773, EC 1.1.1.3). Catalysed by homoserine dehydrogenase: JBF11_02425.
- L-Homoserine <=> L-Aspartate 4-semialdehyde. L-Homoserine + NADP+ <=> L-Aspartate 4-semialdehyde + NADPH + H+ (R01775, EC 1.1.1.3). Catalysed by homoserine dehydrogenase: JBF11_02425.

Modules complete in this genome
- Lysine biosynthesis, DAP aminotransferase pathway, aspartate => lysine (M00527)
